MapMan bin: Phytohormone action > brassinosteroid > perception and signal transduction > receptor complex
Species: Triticum turgidum
Database: MapMan bin assignment (PLAZA 5.0)
Identifier: 11.3.2.1
Parent bin: Phytohormone action > brassinosteroid > perception and signal transduction
Child terms with annotated genes: Phytohormone action > brassinosteroid > perception and signal transduction > receptor complex > receptor protein kinase (BRI/BRL) (7); Phytohormone action > brassinosteroid > perception and signal transduction > receptor complex > co-receptor protein kinase (BAK/SERK) (6); Phytohormone action > brassinosteroid > perception and signal transduction > receptor complex > receptor kinase inhibitor (BKI) (2); Phytohormone action > brassinosteroid > perception and signal transduction > receptor complex > signalling protein kinase (BSK) (12)

Phytohormone action > brassinosteroid > perception and signal transduction > receptor complex > receptor protein kinase (BRI/BRL) (7):
TRITD3Av1G029920, TRITD3Bv1G265450, TRITD5Av1G129840, TRITD5Bv1G108650, TRITD3Av1G163790, TRITD3Bv1G034800, TRITD3Bv1G143630

Phytohormone action > brassinosteroid > perception and signal transduction > receptor complex > co-receptor protein kinase (BAK/SERK) (6):
TRITD6Av1G121880, TRITD2Bv1G161720, TRITD7Av1G140720, TRITD2Av1G197950, TRITD7Bv1G094010, TRITD6Bv1G098870

Phytohormone action > brassinosteroid > perception and signal transduction > receptor complex > receptor kinase inhibitor (BKI) (2):
TRITD5Bv1G138700 TRITD5Av1G149440

Phytohormone action > brassinosteroid > perception and signal transduction > receptor complex > signalling protein kinase (BSK) (12):
TRITD5Av1G240260, TRITD1Bv1G127470, TRITD5Bv1G234790, TRITD2Av1G290190, TRITD1Bv1G113350, TRITD1Av1G124530, TRITD7Bv1G131190, TRITD7Av1G174280, TRITD1Av1G132870, TRITD5Av1G235450, TRITD2Bv1G259400, TRITD4Bv1G186200
